Starch and sucrose metabolism in Drosophila melanogaster
Subsystem of BMID000000141998_fly (Mouse-GEM), a genome-scale metabolic model of Drosophila melanogaster. It holds 21 reactions and 40 genes.
The model file names no subsystems; reactions are grouped by the subsystem or pathway that their identifiers have in BiGG, VMH, KEGG or MetaCyc, so a group may be only a fragment of its pathway.

reaction | equation | compartment | EC | gene rule | PMID
MNXR11052_i: 1 sucrose + 1 H2O = 1 beta-D-fructofuranose + 1 alpha-D-glucose | H2O + sucrose <-> alpha-D-glucose + beta-D-fructofuranose | intracellular | 3.2.1.20, 3.2.1.21, 3.2.1.22, 3.2.1.26, 3.2.1.48 | Dmel_CG11669_i or Dmel_CG11909_i or Dmel_CG14934_i or Dmel_CG14935_i or Dmel_CG14935_2_i or Dmel_CG7685_i or Dmel_CG8690_i or Dmel_CG8693_i or Dmel_CG8694_i or Dmel_CG8695_i or Dmel_CG8696_i | -
MNXR59321_i: 1 linear maltodextrin + 1 alpha-D-glucose = 1 starch + 1 H2O | alpha-D-glucose + linear maltodextrin <-> H2O + starch | intracellular | 3.2.1.33 | Dmel_CG9485_i or Dmel_CG9485_2_i or Dmel_CG9485_3_i or Dmel_CG9485_4_i | -
MNXR34806_i: 1 sucrose + 1 phosphate = 1 beta-D-fructofuranose + 1 alpha-D-glucose 1-phosphate(2-) | phosphate + sucrose <-> alpha-D-glucose 1-phosphate(2-) + beta-D-fructofuranose | intracellular | 2.4.1.7 | - | -
MNXR59323_i: 1 linear maltodextrin + 1 alpha-D-glucose 1-phosphate(2-) = 1 starch + 1 phosphate | alpha-D-glucose 1-phosphate(2-) + linear maltodextrin -> phosphate + starch | intracellular | 2.4.1.1 | Dmel_CG7254_i or Dmel_CG7254_2_i | -
MNXR33817_i: 1 H(+) + 1 diphosphate(3-) + 1 CDP-D-glucose(2-) = 1 H(+) + 1 CTP(3-) + 1 alpha-D-glucose 1-phosphate(2-) | diphosphate(3-) + CDP-D-glucose(2-) <-> H(+) + alpha-D-glucose 1-phosphate(2-) + CTP(3-) | intracellular | 2.7.7.33 | - | -
MNXR36818_i: 1 H(+) + 1 GTP + 1 alpha-D-glucose 1-phosphate(2-) = 1 diphosphate(3-) + 1 GDP-D-glucose | H(+) + alpha-D-glucose 1-phosphate(2-) + GTP -> diphosphate(3-) + GDP-D-glucose | intracellular | 2.7.7.34 | MetaCyc_MONOMER54L_33_i | -
MNXR33815_i: 1 H(+) + 1 ATP + 1 alpha-D-glucose 1-phosphate(2-) = 1 diphosphate(3-) + 1 ADP-D-glucose | H(+) + ATP + alpha-D-glucose 1-phosphate(2-) <-> diphosphate(3-) + ADP-D-glucose | intracellular | 2.7.7.27 | - | -
MNXR32908_i: 1 H(+) + 1 alpha-D-glucose 1,6-bisphosphate(4-) + 1 ADP = 1 ATP + 1 alpha-D-glucose 1-phosphate(2-) | H(+) + ADP + alpha-D-glucose 1,6-bisphosphate(4-) <-> ATP + alpha-D-glucose 1-phosphate(2-) | intracellular | 2.7.1.10 | MetaCyc_FBGN0036402_MONOMER_i | -
MNXR5232_i: 1 H(+) + 1 UDP-alpha-D-glucuronate(3-) = 1 CO(2) + 1 UDP-alpha-D-xylose | H(+) + UDP-alpha-D-glucuronate(3-) <-> CO(2) + UDP-alpha-D-xylose | intracellular | 4.1.1.35 | Dmel_CG7979_i | -
MNXR59394_i: 1 H(+) + 1 UDP + 1 alpha,alpha-trehalose 6-phosphate(2-) = 1 alpha-D-glucose 6-phosphate(2-) + 1 UDP-D-glucose(2-) | H(+) + UDP + alpha,alpha-trehalose 6-phosphate(2-) -> alpha-D-glucose 6-phosphate(2-) + UDP-D-glucose(2-) | intracellular | 2.4.1.15 | Dmel_CG4104_i or MetaCyc_FBGN0027560_MONOMER_i | -
MNXR56359_i: 1 H(+) + 1 sucrose 6(F)-phosphate(2-) + 1 UDP = 1 UDP-D-glucose(2-) + 1 beta-D-fructofuranose 6-phosphate(2-) | H(+) + UDP + sucrose 6(F)-phosphate(2-) <-> beta-D-fructofuranose 6-phosphate(2-) + UDP-D-glucose(2-) | intracellular | 2.4.1.14 | - | -
MNXR59130_i: 1 UDP + 1 linear maltodextrin = 1 UDP-D-glucose(2-) + 1 linear maltodextrin | UDP -> UDP-D-glucose(2-) + linear maltodextrin | intracellular | 2.4.1.11 | Dmel_CG6904_i or Dmel_CG6904_2_i | -
MNXR59322_i: 1 linear maltodextrin = 1 starch | linear maltodextrin -> starch | intracellular | 2.4.1.18 | Dmel_CG33138_i | -
MNXR5121_i: 1 H2O + 1 alpha,alpha-trehalose 6-phosphate(2-) = 1 alpha,alpha-trehalose + 1 phosphate | H2O + alpha,alpha-trehalose 6-phosphate(2-) -> phosphate + alpha,alpha-trehalose | intracellular | 3.1.3.12 | Dmel_CG4104_i or Dmel_CG5171_i or Dmel_CG5171_2_i or Dmel_CG5177_i or MetaCyc_FBGN0031907_MONOMER_i or MetaCyc_FBGN0031908_MONOMER_i | -
MNXR5123_i: 1 alpha,alpha-trehalose + 1 H2O = 2 D-glucopyranose | H2O + alpha,alpha-trehalose -> 2 D-glucopyranose | intracellular | 3.2.1.28 | Dmel_CG6262_i or Dmel_CG6262_2_i or Dmel_CG6262_3_i or Dmel_CG9364_i or Dmel_CG9364_2_i or Dmel_CG9364_3_i | -
MNXR14946_i: 1 starch = 1 starch + 1 H2O | -> H2O + starch | intracellular | 3.2.1.1 | Dmel_CG17876_i or Dmel_CG17876_2_i or Dmel_CG18730_i or Dmel_CG8221_i | -
MNXR14508_i: 1 maltose + 1 H2O = 2 alpha-D-glucose | H2O + maltose -> 2 alpha-D-glucose | intracellular | 3.2.1.20 | Dmel_CG11669_i or Dmel_CG11909_i or Dmel_CG14934_i or Dmel_CG14935_i or Dmel_CG14935_2_i or Dmel_CG7685_i or Dmel_CG8690_i or Dmel_CG8693_i or Dmel_CG8694_i or Dmel_CG8695_i or Dmel_CG8696_i or Dmel_CG9485_i or Dmel_CG9485_2_i or Dmel_CG9485_3_i or Dmel_CG9485_4_i | -
MNXR59801_i: (n) maltose = (n) D-glucopyranose + 1 linear maltodextrin | maltose -> D-glucopyranose + linear maltodextrin | intracellular | 2.4.1.25 | Dmel_CG9485_i or Dmel_CG9485_2_i or Dmel_CG9485_3_i or Dmel_CG9485_4_i or Dmel_CG11669_i or Dmel_CG11909_i or Dmel_CG14934_i or Dmel_CG14935_i or Dmel_CG14935_2_i or Dmel_CG7685_i or Dmel_CG8690_i or Dmel_CG8693_i or Dmel_CG8694_i or Dmel_CG8695_i or Dmel_CG8696_i | -
MNXR5914_i: 1 sucrose + 1 phosphate = 1 sucrose 6(F)-phosphate(2-) + 1 H2O | phosphate + sucrose <-> H2O + sucrose 6(F)-phosphate(2-) | intracellular | 3.1.3.24 | - | -
MNXR57864_i: 1 H(+) + 1 sucrose + 1 UDP = 1 beta-D-fructofuranose + 1 UDP-D-glucose(2-) | H(+) + UDP + sucrose -> UDP-D-glucose(2-) + beta-D-fructofuranose | intracellular | 2.4.1.13 | - | -
MNXR6562_i: 1 beta-D-glucose 1-phosphate(2-) = 1 beta-D-glucose 6-phosphate(2-) | beta-D-glucose 1-phosphate(2-) <-> beta-D-glucose 6-phosphate(2-) | intracellular | 5.4.2.6 | - | -